A KEGG organism pathway
Organism: Nakaseomyces glabratus (Eukaryotes > Fungi > Ascomycetes > Saccharomycetes)
Projected from a reference pathway through KEGG orthologs, so not all of it need apply to this organism.

Reaction sequence 1:
1. Triacylglycerol => 1,2-Diacyl-sn-glycerol. Triacylglycerol + H2O <=> 1,2-Diacyl-sn-glycerol + Fatty acid (R02250, EC 3.1.1.3). Catalysed by triacylglycerol lipase: GVI51_E04433 (2887511); TAG lipase / steryl ester hydrolase / phospholipase A2 / LPA acyltransferase: GVI51_G02233 (2888267), GVI51_K05467 (2890494); TAG lipase / lysophosphatidylethanolamine acyltransferase: GVI51_M13959 (2891614); lipase ATG15: GVI51_J03377 (2889699).
2. 1,2-Diacyl-sn-glycerol => 1-Acylglycerol. 1,2-Diacyl-sn-glycerol + H2O <=> 1-Acylglycerol + Fatty acid (R02687, EC 3.1.1.3). Catalysed by triacylglycerol lipase: GVI51_E04433; TAG lipase / steryl ester hydrolase / phospholipase A2 / LPA acyltransferase: GVI51_G02233, GVI51_K05467; TAG lipase / lysophosphatidylethanolamine acyltransferase: GVI51_M13959; lipase ATG15: GVI51_J03377.
3. 1-Acylglycerol => Glycerol. 1-Acylglycerol + H2O <=> Glycerol + Fatty acid (R01351, EC 3.1.1.23). Catalysed by acylglycerol lipase: GVI51_F07095 (2887650); acylglycerol lipase: GVI51_F03509 (2887876).

Reaction sequence 2 (genes listed for only part of it):
1. sn-Glycerol 3-phosphate => 1-Acyl-sn-glycerol 3-phosphate. sn-Glycerol 3-phosphate + Acyl-CoA <=> 1-Acyl-sn-glycerol 3-phosphate + CoA (R00851, EC 2.3.1.15). Catalysed by glycerol-3-phosphate O-acyltransferase / dihydroxyacetone phosphate acyltransferase: GVI51_E02629 (2887427), GVI51_K08019 (2890344).
2. 1-Acyl-sn-glycerol 3-phosphate => Phosphatidate. Phosphatidate + CoA <=> 1-Acyl-sn-glycerol 3-phosphate + Acyl-CoA (R02241, EC 2.3.1.51). Catalysed by lysophosphatidate acyltransferase: GVI51_I03773 (2889098); lysophospholipid acyltransferase: GVI51_L04477 (2890647); TAG lipase / steryl ester hydrolase / phospholipase A2 / LPA acyltransferase: GVI51_G02233, GVI51_K05467; 1-acylglycerol-3-phosphate O-acyltransferase: GVI51_D04917 (2887088).
3. Phosphatidate => 1,2-Diacyl-sn-glycerol. Phosphatidate + H2O <=> 1,2-Diacyl-sn-glycerol + Orthophosphate (R02239, EC 3.1.3.4). Catalysed by phosphatidate phosphatase LPIN: GVI51_F07249 (2887912); diacylglycerol diphosphate phosphatase / phosphatidate phosphatase: GVI51_H00957 (2888534), GVI51_J08305 (2889708).
4. 1,2-Diacyl-sn-glycerol => Triacylglycerol. Reaction R02251. No gene is listed for this step.

Further reactions:
* sn-Glycerol 3-phosphate => Glycerol. sn-Glycerol 3-phosphate + H2O <=> Glycerol + Orthophosphate (R00841, EC 3.1.3.21). Catalysed by glycerol-1-phosphatase: GVI51_I05643 (2889223), GVI51_M11627 (2891243), RHR2 (2891433).
* Glycerol => sn-Glycerol 3-phosphate. ATP + Glycerol <=> ADP + sn-Glycerol 3-phosphate (R00847, EC 2.7.1.30). Catalysed by glycerol kinase: GVI51_E03641 (2887273).
* 1-Acylglycerol => 1,2-Diacyl-sn-glycerol. Acyl-CoA + 1-Acylglycerol <=> CoA + 1,2-Diacyl-sn-glycerol (R03755, EC 2.3.1.22). Catalysed by 2-acylglycerol O-acyltransferase 1: GVI51_J03509 (2889684).
* 1,2-Diacyl-sn-glycerol => Triacylglycerol. Phospholipid + 1,2-Diacyl-sn-glycerol <=> Lysophospholipid + Triacylglycerol (R05333, EC 2.3.1.158). Catalysed by phospholipid:diacylglycerol acyltransferase: GVI51_I05555 (2889345).
* 1-Acylglycerol => 1,2-Diacyl-sn-glycerol. 2,3-Dehydroacyl-CoA + 1-Acylglycerol <=> CoA + 1,2-Diacyl-sn-glycerol (R03756, EC 2.3.1.22). Catalysed by 2-acylglycerol O-acyltransferase 1: GVI51_J03509.
* Glycerone => Glycerone phosphate. ATP + Glycerone <=> ADP + Glycerone phosphate (R01011, EC 2.7.1.29). Catalysed by triose/dihydroxyacetone kinase / FAD-AMP lyase (cyclizing): GVI51_L11319 (2890962).
* D-Glyceraldehyde <=> D-Glycerate. D-Glyceraldehyde + NAD+ + H2O <=> D-Glycerate + NADH + H+ (R01752, EC 1.2.1.3). Catalysed by aldehyde dehydrogenase (NAD+): ALD4 (2887157), GVI51_F07337 (2887829), GVI51_H04983 (2888474), ALD5 (2889731), HFD1 (2890178).
* D-Glycerate => 3-Phospho-D-glycerate. ATP + D-Glycerate <=> ADP + 3-Phospho-D-glycerate (R01514, EC 2.7.1.31). Catalysed by D-glycerate 3-kinase: GVI51_K00737 (2890147).
* Glycerol <=> Glycerone. Glycerol + NADP+ <=> Glycerone + NADPH + H+ (R01039, EC 1.1.1.156). Catalysed by glycerol 2-dehydrogenase (NADP+): GCY1 (2889333).
* Glycerol <=> D-Glyceraldehyde. Glycerol + NADP+ <=> D-Glyceraldehyde + NADPH + H+ (R01041, EC 1.1.1.2). Catalysed by alcohol dehydrogenase (NADP+): ADH6 (2888763), GVI51_M14025 (2891617).

Compounds on the reference map, across all species:
UDP-glucose; Acyl-CoA; sn-Glycerol 3-phosphate; D-Glucose 1-phosphate; Glycerone phosphate; Glycerol; Fatty acid; Acyl-[acyl-carrier protein]; Glycerone; 3-Phospho-D-glycerate; D-Glycerate; Phosphatidate; Triacylglycerol; D-Glyceraldehyde; 2-Phospho-D-glycerate; 1,2-Diacyl-sn-glycerol; 1-Acyl-sn-glycerol 3-phosphate; 3-Hydroxypropanal; 1-Acylglycerol; Acyl phosphate; Propane-1,3-diol; 1,2-Diacyl-3-beta-D-galactosyl-sn-glycerol; 3-D-Glucosyl-1,2-diacylglycerol; 2-Acyl-3-O-(beta-D-galactosyl)-sn-glycerol; 1,2-Diacyl-3-[3-(alpha-D-N-acetylneuraminyl)-beta-D-galactosyl]-sn-glycerol; 3-beta-D-Galactosyl-sn-glycerol; Digalactosyl-diacylglycerol; Acyl1-monogalactosyl-diacylglycerol; Diglucosyldiacylglycerol; Glycerophosphoglycoglycerolipid; Lipoteichoic acid; 1,2-Diacyl-3-alpha-D-glucosyl-sn-glycerol; alpha-Kojibiosyldiacylglycerol; UDP-6-sulfoquinovose; Sulfoquinovosyldiacylglycerol; Glycerophosphoglycoglycerolipid; Lipoteichoic acid; 1,2-Diacyl-3-O-[beta-D-galactosyl-(1->6)-beta-D-galactosyl]-sn-glycerol

This pathway is Glycerolipid metabolism - Nakaseomyces glabratus.
KEGG pathway cgr00561
Class: Metabolism > Lipid metabolism

Modules complete in this genome:
* Acylglycerol degradation (M00098)

Related pathways:
* Glycolysis / Gluconeogenesis; Fatty acid degradation; Glycerophospholipid metabolism
